Gluconeogenesis in Magnetovibrio blakemorei

Class: Carbohydrate biosynthesis. Proteins placed by automatic annotation (unreviewed entries).

Member: phosphoenolpyruvate carboxykinase (GTP) (EC 4.1.1.32). Genes: pckG (BEN30_04260, A0A1E5QBA6)
  oxaloacetate + GTP = phosphoenolpyruvate + GDP + CO2 [RHEA:10388]
Member: glucose-6-phosphate isomerase (EC 5.3.1.9). Genes: pgi (BEN30_12535, A0A1E5Q669)
  alpha-D-glucose 6-phosphate = beta-D-fructose 6-phosphate [RHEA:11816]
Member: triose-phosphate isomerase (EC 5.3.1.1). Genes: tpiA (BEN30_02945, A0A1E5QBG7)
  D-glyceraldehyde 3-phosphate = dihydroxyacetone phosphate [RHEA:18585]
